A KEGG organism pathway
Organism: Flavobacterium pectinovorum (Prokaryotes > Bacteria > Bacteroidota > Flavobacterium)
Projected from a reference pathway through KEGG orthologs, so not all of it need apply to this organism.

[Reaction sequence 1]
1) Lycopene <=> gamma-Carotene (R05341, EC 5.5.1.19). Catalysed by lycopene beta-cyclase: Q1W71_16890.
2) gamma-Carotene <=> beta-Carotene (R03824, EC 5.5.1.19). Catalysed by lycopene beta-cyclase: Q1W71_16890.
3) beta-Carotene => beta-Cryptoxanthin. beta-Carotene + 2 Reduced ferredoxin + H+ + Oxygen <=> beta-Cryptoxanthin + 2 Oxidized ferredoxin + H2O (R07558, EC 1.14.15.24). Catalysed by beta-carotene 3-hydroxylase: Q1W71_12250.
4) beta-Cryptoxanthin => Zeaxanthin. beta-Cryptoxanthin + 2 Reduced ferredoxin + H+ + Oxygen <=> Zeaxanthin + 2 Oxidized ferredoxin + H2O (R07559, EC 1.14.15.24). Catalysed by beta-carotene 3-hydroxylase: Q1W71_12250.

[Reaction sequence 2 (genes listed for only part of it)]
1) Lycopene => delta-Carotene. Reaction R06963. No gene is listed for this step.
2) delta-Carotene <=> alpha-Carotene (R06962, EC 5.5.1.19). Catalysed by lycopene beta-cyclase: Q1W71_16890.
3) alpha-Carotene => Zeinoxanthin. alpha-Carotene + 2 Reduced ferredoxin + H+ + Oxygen <=> Zeinoxanthin + 2 Oxidized ferredoxin + H2O (R07530, EC 1.14.15.24). Catalysed by beta-carotene 3-hydroxylase: Q1W71_12250.
4) Zeinoxanthin => Lutein. Reaction R07531. No gene is listed for this step.

[Further reactions]
- 15-cis-Phytoene => all-trans-Phytofluene. 15-cis-Phytoene + Acceptor <=> all-trans-Phytofluene + Reduced acceptor (R09692, EC 1.3.99.28, 1.3.99.29, 1.3.99.31). Catalysed by phytoene desaturase: crtI (Q1W71_12240).
- all-trans-Phytofluene => all-trans-zeta-Carotene. all-trans-Phytofluene + Acceptor <=> all-trans-zeta-Carotene + Reduced acceptor (R04787, EC 1.3.99.28, 1.3.99.29, 1.3.99.31). Catalysed by phytoene desaturase: crtI.
- all-trans-zeta-Carotene => all-trans-Neurosporene. all-trans-zeta-Carotene + Reduced acceptor + Oxygen <=> all-trans-Neurosporene + 2 H2O + Acceptor (R04798, EC 1.3.99.26, 1.3.99.28, 1.3.99.31). Catalysed by phytoene desaturase: crtI.
- all-trans-Neurosporene => Lycopene. all-trans-Neurosporene + Reduced acceptor + Oxygen <=> Lycopene + Acceptor + 2 H2O (R04800, EC 1.3.99.26, 1.3.99.31). Catalysed by phytoene desaturase: crtI.
- Canthaxanthin => Phoenicoxanthin. Canthaxanthin + 2 Reduced ferredoxin + H+ + Oxygen <=> Phoenicoxanthin + 2 Oxidized ferredoxin + H2O (R07568, EC 1.14.15.24). Catalysed by beta-carotene 3-hydroxylase: Q1W71_12250.
- Phoenicoxanthin => Astaxanthin. Phoenicoxanthin + 2 Reduced ferredoxin + H+ + Oxygen <=> Astaxanthin + 2 Oxidized ferredoxin + H2O (R07572, EC 1.14.15.24). Catalysed by beta-carotene 3-hydroxylase: Q1W71_12250.
- all-trans-Neurosporene <=> beta-Zeacarotene (R04801, EC 5.5.1.19). Catalysed by lycopene beta-cyclase: Q1W71_16890.
- beta-Zeacarotene <=> 7,8-Dihydro-beta-carotene (R07856, EC 5.5.1.19). Catalysed by lycopene beta-cyclase: Q1W71_16890.
- alpha-Cryptoxanthin => Lutein. alpha-Cryptoxanthin + 2 Reduced ferredoxin + H+ + Oxygen <=> Lutein + 2 Oxidized ferredoxin + H2O (R07851, EC 1.14.15.24). Catalysed by beta-carotene 3-hydroxylase: Q1W71_12250.
- Echinenone => 3'-Hydroxyechinenone. Echinenone + 2 Reduced ferredoxin + H+ + Oxygen <=> 3'-Hydroxyechinenone + 2 Oxidized ferredoxin + H2O (R07561, EC 1.14.15.24). Catalysed by beta-carotene 3-hydroxylase: Q1W71_12250.
- 3'-Hydroxyechinenone => Adonixanthin. 3'-Hydroxyechinenone + 2 Reduced ferredoxin + H+ + Oxygen <=> Adonixanthin + 2 Oxidized ferredoxin + H2O (R07569, EC 1.14.15.24). Catalysed by beta-carotene 3-hydroxylase: Q1W71_12250.
- Echinenone => 3-Hydroxyechinenone. Echinenone + 2 Reduced ferredoxin + H+ + Oxygen <=> 3-Hydroxyechinenone + 2 Oxidized ferredoxin + H2O (R07562, EC 1.14.15.24). Catalysed by beta-carotene 3-hydroxylase: Q1W71_12250.
- 3-Hydroxyechinenone => Adonixanthin. 3-Hydroxyechinenone + 2 Reduced ferredoxin + H+ + Oxygen <=> Adonixanthin + 2 Oxidized ferredoxin + H2O (R07570, EC 1.14.15.24). Catalysed by beta-carotene 3-hydroxylase: Q1W71_12250.

Name of this pathway: Carotenoid biosynthesis - Flavobacterium pectinovorum
KEGG pathway fpec00906
Class: Metabolism > Metabolism of terpenoids and polyketides

[Modules complete in this genome]
- Zeaxanthin biosynthesis, lycopene => beta-carotene => zeaxanthin (M01045)
